UMP biosynthesis via de novo pathway in Mesobacillus subterraneus

Class: Pyrimidine metabolism. Proteins placed by automatic annotation (unreviewed entries).

Sub-pathway: (S)-dihydroorotate from bicarbonate
Step 1 of 3: carbamoyl-phosphate synthase (glutamine-hydrolyzing) (EC 6.3.5.5); glutaminase (EC 3.5.1.2). Genes: carA (UB32_15780, A0A0D6Z6X4), carA (UB32_05565, A0A0D6ZD32)
  hydrogencarbonate + L-glutamine + 2 ATP + H2O = carbamoyl phosphate + L-glutamate + 2 ADP + phosphate + 2 H(+) [RHEA:18633]
  L-glutamine + H2O = L-glutamate + NH4(+) [RHEA:15889]
Step 1 of 3: carbamoyl-phosphate synthase (glutamine-hydrolyzing) (EC 6.3.5.5); carbamoyl-phosphate synthase (ammonia) (EC 6.3.4.16). Genes: carB (UB32_15785, A0A0D6Z7Q1)
  hydrogencarbonate + L-glutamine + 2 ATP + H2O = carbamoyl phosphate + L-glutamate + 2 ADP + phosphate + 2 H(+) [RHEA:18633]
  hydrogencarbonate + NH4(+) + 2 ATP = carbamoyl phosphate + 2 ADP + phosphate + 2 H(+) [RHEA:18029]
Step 2 of 3: aspartate carbamoyltransferase (EC 2.1.3.2). Genes: pyrB (UB32_15770, A0A0D6Z8Z0)
  carbamoyl phosphate + L-aspartate = N-carbamoyl-L-aspartate + phosphate + H(+) [RHEA:20013]
Step 3 of 3: dihydroorotase (EC 3.5.2.3). Genes: pyrC (UB32_15775, A0A0D6Z5M8)
  (S)-dihydroorotate + H2O = N-carbamoyl-L-aspartate + H(+) [RHEA:24296]

Sub-pathway: orotate from (S)-dihydroorotate (NAD(+) route)
Step 1 of 1: dihydroorotate dehydrogenase (NAD(+)) (EC 1.3.1.14). Genes: pyrD (UB32_15795, A0A0D6Z8Z6)
  (S)-dihydroorotate + NAD(+) = orotate + NADH + H(+) [RHEA:13513]
  (S)-dihydroorotate + A = orotate + AH2 [RHEA:18073]

Sub-pathway: UMP from orotate
Step 1 of 2: orotate phosphoribosyltransferase (EC 2.4.2.10). Genes: pyrE (UB32_15805, A0A0D6Z6X9)
  orotidine 5'-phosphate + diphosphate = orotate + 5-phospho-alpha-D-ribose 1-diphosphate [RHEA:10380]
Step 2 of 2: orotidine-5'-phosphate decarboxylase (EC 4.1.1.23). Genes: pyrF (UB32_15800, A0A0D6Z5N2)
  orotidine 5'-phosphate + H(+) = UMP + CO2 [RHEA:11596]

Not placed at a step:
Other members. Genes: pyrK (UB32_15790, A0A0D6Z643)
